Pentose and glucuronate interconversion in Mahella australiensis 50-1 BON

Class: Carbohydrate metabolism. Proteins placed by automatic annotation (unreviewed entries).

Member: mannonate dehydratase (EC 4.2.1.8). Genes: uxuA (Mahau_2944, F4A0Y7)
  D-mannonate = 2-dehydro-3-deoxy-D-gluconate + H2O [RHEA:20097]
